benign neoplasm
Mus musculus, Rat Genome Database disease ontology annotations

A disease of cellular proliferation that results in abnormal growths in the body which lack the ability to metastasize.

Identifier: DOID:0060072
Synonyms: benign neoplasms
Parent terms: is a disease of cellular proliferation
Child terms with annotated genes: cell type benign neoplasm (11802); organ system benign neoplasm (2828); hamartoma (36)
Further genes annotated only to more specific terms: 12098
Evidence codes: ISO sequence orthology

Genes annotated directly (1):
- Sult1a1 (sulfotransferase family 1A, phenol-preferring, member 1): ISO PMID:16402077
